Pentose and glucuronate interconversions in Desmonostoc muscorum
Subsystem of Nostoc_muscorum_FACHB-395_SEED_model (elenagasl/regolith-fertilization-models), a genome-scale metabolic model of Desmonostoc muscorum. It holds 9 reactions and 10 genes.
The model file names no subsystems; reactions are grouped by the subsystem or pathway that their identifiers have in BiGG, VMH, KEGG or MetaCyc, so a group may be only a fragment of its pathway.

1. L-ribulose-5-phosphate 4-epimerase (rxn04082_c0), EC 5.1.3.4
   L-ribulose-5-phosphate ⇌ D-Xylulose5-phosphate  (cytosol_0)
   Genes: fig|2692907.3.peg.7667

2. L Arabinose aldose ketose isomerase (rxn01292_c0), EC 5.3.1.4
   L-Arabinose ⇌ L-Ribulose  (cytosol_0)
   Genes: fig|2692907.3.peg.9013 or fig|2692907.3.peg.2432

3. D xylose aldose ketose isomerase (rxn01044_c0), EC 5.3.1.5
   Xylose ⇌ D-Lyxulose  (cytosol_0)
   Genes: fig|2692907.3.peg.3789 or fig|2692907.3.peg.9064

4. UTP:alpha-D-glucose-1-phosphate uridylyltransferase (rxn00213_c0), EC 2.7.7.9
   UTP + Glucose-1-phosphate ⇌ PPi + UDP-glucose  (cytosol_0)
   Genes: fig|2692907.3.peg.8681

5. UDP glucose NAD plus 6 oxidoreductase (rxn00211_c0), EC 1.1.1.22
   H2O + 2 NAD + UDP-glucose ⇌ 2 NADH + 3 H+ + UDPglucuronate  (cytosol_0)
   Genes: fig|2692907.3.peg.3628

6. D Galacturonate aldose ketose isomerase (rxn01457_c0), EC 5.3.1.12
   D-Galacturonate ⇌ D-Tagaturonate  (cytosol_0)
   Genes: fig|2692907.3.peg.6396

7. D-Xylonolactone lactonohydrolase (rxn01751_c0), EC 3.1.1.68
   H2O + D-Xylonolactone → H+ + D-Xylonate  (cytosol_0)
   Genes: fig|2692907.3.peg.5451

8. D glucuronate aldose ketose isomerase (rxn01080_c0), EC 5.3.1.12
   Glucuronate ⇌ D-Fructuronate  (cytosol_0)
   Genes: fig|2692907.3.peg.6396

9. L xylulose 1 phosphate glycolaldehyde lyase glycerone phosphate forming (rxn01308_c0), EC 4.1.2.19
   L-Xylulose 1-phosphate ⇌ Glycerone-phosphate + Glycolaldehyde  (cytosol_0)
   Genes: fig|2692907.3.peg.4542

Genes: fig|2692907.3.peg.3628, fig|2692907.3.peg.7667, fig|2692907.3.peg.9013, fig|2692907.3.peg.2432, fig|2692907.3.peg.3789, fig|2692907.3.peg.9064, fig|2692907.3.peg.8681, fig|2692907.3.peg.6396, fig|2692907.3.peg.5451, fig|2692907.3.peg.4542